A KEGG organism pathway
Organism: Fusobacterium canifelinum (Prokaryotes > Bacteria > Fusobacteriota > Fusobacterium)
Derived from the reference map by orthology, which does not show that the pathway is active here.

Reactions
* L-Leucine <=> 4-Methyl-2-oxopentanoate. L-Leucine + 2-Oxoglutarate <=> 4-Methyl-2-oxopentanoate + L-Glutamate (R01090, EC 2.6.1.42). Catalysed by branched-chain amino acid aminotransferase: I6I83_04670.
* (S)-3-Hydroxy-3-methylglutaryl-CoA => Acetoacetate. (S)-3-Hydroxy-3-methylglutaryl-CoA <=> Acetyl-CoA + Acetoacetate (R01360, EC 4.1.3.4). Catalysed by hydroxymethylglutaryl-CoA lyase: I6I83_03380.
* (S)-2-Methylbutanoyl-CoA => 2-Methylbut-2-enoyl-CoA. (S)-2-Methylbutanoyl-CoA + Acceptor <=> 2-Methylbut-2-enoyl-CoA + Reduced acceptor (R03172, EC 1.3.8.1). Catalysed by butyryl-CoA dehydrogenase: I6I83_07700.
* Acetyl-CoA <=> Acetoacetyl-CoA. 2 Acetyl-CoA <=> CoA + Acetoacetyl-CoA (R00238, EC 2.3.1.9). Catalysed by acetyl-CoA C-acetyltransferase: I6I83_09265.
* 2-Methylpropanoyl-CoA => 2-Methylprop-2-enoyl-CoA. 2-Methylpropanoyl-CoA + Acceptor <=> 2-Methylprop-2-enoyl-CoA + Reduced acceptor (R02661, EC 1.3.8.1). Catalysed by butyryl-CoA dehydrogenase: I6I83_07700.
* (S)-Methylmalonate semialdehyde => Methylmalonate. (S)-Methylmalonate semialdehyde + NAD+ + H2O <=> Methylmalonate + NADH + H+ (R03869, EC 1.2.1.3). Catalysed by aldehyde dehydrogenase (NAD+): I6I83_09450.
* L-Valine <=> 3-Methyl-2-oxobutanoic acid. L-Valine + 2-Oxoglutarate <=> 3-Methyl-2-oxobutanoic acid + L-Glutamate (R01214, EC 2.6.1.42). Catalysed by branched-chain amino acid aminotransferase: I6I83_04670.
* L-Isoleucine <=> (S)-3-Methyl-2-oxopentanoic acid. L-Isoleucine + 2-Oxoglutarate <=> (S)-3-Methyl-2-oxopentanoic acid + L-Glutamate (R02199, EC 2.6.1.42). Catalysed by branched-chain amino acid aminotransferase: I6I83_04670.

The pathway described above: Valine, leucine and isoleucine degradation - Fusobacterium canifelinum
KEGG pathway fci00280
Class: Metabolism > Amino acid metabolism
